One subsystem of EMBL GEMs Clostridium novyi NT, a genome-scale metabolic model of Clostridium novyi NT: 3 reactions and 4 genes.
The model file names no subsystems; reactions are grouped by the subsystem or pathway that their identifiers have in BiGG, VMH, KEGG or MetaCyc, so a group may be only a fragment of its pathway.

1. Hydroxyacylglutathione hydrolase, EC 3.1.2.6
   H2O + (R)-S-Lactoylglutathione → Reduced glutathione + H+ + D-Lactate  (cytosol)
   Genes: NT01CX_RS04815 [WP_011721923_1]

2. Methylglyoxal synthase, EC 4.2.3.3
   Dihydroxyacetone phosphate → Methylglyoxal + Phosphate  (cytosol)
   Genes: NT01CX_RS02575 [WP_011721476_1] or mgsA [WP_011721782_1] (can also be spontaneous)

3. D-Lactaldehyde:NAD+ 1-oxidoreductase, EC 1.1.1.79
   H+ + Methylglyoxal + NADH → D-Lactaldehyde + NAD+  (cytosol)
   Genes: NT01CX_RS01845 [WP_011721330_1]

Subsystem: Methylglyoxal Metabolism